# Coenzyme metabolism > coenzyme A biosynthesis > phosphopantothenoylcysteine synthetase

Organism: Pisum sativum
Source: MapMan bin assignment (PLAZA 5.0)

Genes assigned to this bin (2):
- Psat5g107440
- Psat4g046560

Identifier: 7.4.3
Parent bin: Coenzyme metabolism > coenzyme A biosynthesis
